# O-Antigen repeat unit biosynthesis - Mycolicibacterium phlei
KEGG pathway mphl00542
Organism: Mycolicibacterium phlei (Prokaryotes > Bacteria > Actinomycetota > Mycolicibacterium)
Genes are placed on KEGG's reference pathway by orthology. The organism may not use every step.
Only part of this genome's gene assignments is listed here.
Class: Metabolism > Glycan biosynthesis and metabolism

## Genes
  wecA (MPHLCCUG_03922): Decaprenyl-phosphate N-acetylglucosaminephosphotransferase [K02851; EC 2.7.8.33, 2.7.8.35]
